MapMan bin: Cell wall organisation > pectin > rhamnogalacturonan I > biosynthesis
Species: Aquilegia oxysepala
Database: MapMan bin assignment (PLAZA 5.0)
Identifier: 21.3.2.1
Parent bin: Cell wall organisation > pectin > rhamnogalacturonan I
Child terms with annotated genes: Cell wall organisation > pectin > rhamnogalacturonan I > biosynthesis > rhamnosyltransferase (3); Cell wall organisation > pectin > rhamnogalacturonan I > biosynthesis > 1,5-alpha-arabinosyltransferase (1); Cell wall organisation > pectin > rhamnogalacturonan I > biosynthesis > beta-1,4-galactosyltransferase (2)

Cell wall organisation > pectin > rhamnogalacturonan I > biosynthesis > rhamnosyltransferase (3):
Aqoxy3G00555, Aqoxy3G03474, Aqoxy3G03755

Cell wall organisation > pectin > rhamnogalacturonan I > biosynthesis > 1,5-alpha-arabinosyltransferase (1):
Aqoxy1G01423

Cell wall organisation > pectin > rhamnogalacturonan I > biosynthesis > beta-1,4-galactosyltransferase (2):
Aqoxy1G01359, Aqoxy5G00942
